Organism: Citrus clementina
Source: MapMan bin assignment (PLAZA 5.0)

Genes assigned to this bin (1):
- LOC18037749 (photosystem I reaction center subunit VI-2, chloroplastic)

MapMan bin: Photosynthesis > photophosphorylation > photosystem I > PS-I complex > component PsaH
Identifier: 1.1.4.2.8
Parent bin: Photosynthesis > photophosphorylation > photosystem I > PS-I complex
